A KEGG organism pathway
Organism: Chloroflexus aurantiacus (Prokaryotes > Bacteria > Chloroflexota > Chloroflexus)
Projected from a reference pathway through KEGG orthologs, so not all of it need apply to this organism.

[Reaction sequence 1 (genes listed for only part of it)]
1) GTP => 2,5-Diamino-6-(5-phospho-D-ribosylamino)pyrimidin-4(3H)-one. GTP + 4 H2O <=> Formate + 2,5-Diamino-6-(5-phospho-D-ribosylamino)pyrimidin-4(3H)-one + 2 Orthophosphate (R00425, EC 3.5.4.25). Catalysed by GTP cyclohydrolase II: Caur_0359; 3,4-dihydroxy 2-butanone 4-phosphate synthase / GTP cyclohydrolase II: Caur_2201.
2) 2,5-Diamino-6-(5-phospho-D-ribosylamino)pyrimidin-4(3H)-one => 5-Amino-6-(5'-phosphoribosylamino)uracil. 2,5-Diamino-6-(5-phospho-D-ribosylamino)pyrimidin-4(3H)-one + H2O <=> 5-Amino-6-(5'-phosphoribosylamino)uracil + Ammonia (R03459, EC 3.5.4.26). Catalysed by diaminohydroxyphosphoribosylaminopyrimidine deaminase / 5-amino-6-(5-phosphoribosylamino)uracil reductase: Caur_2199.
3) 5-Amino-6-(5'-phosphoribosylamino)uracil => 5-Amino-6-(5'-phospho-D-ribitylamino)uracil. 5-Amino-6-(5'-phospho-D-ribitylamino)uracil + NADP+ <=> 5-Amino-6-(5'-phosphoribosylamino)uracil + NADPH + H+ (R03458, EC 1.1.1.193). Catalysed by diaminohydroxyphosphoribosylaminopyrimidine deaminase / 5-amino-6-(5-phosphoribosylamino)uracil reductase: Caur_2199.
4) 5-Amino-6-(5'-phospho-D-ribitylamino)uracil => 5-Amino-6-(1-D-ribitylamino)uracil. Reaction R07280. No gene is listed for this step.
5) New starting compound: D-Ribulose 5-phosphate => L-3,4-Dihydroxybutan-2-one 4-phosphate. D-Ribulose 5-phosphate <=> L-3,4-Dihydroxybutan-2-one 4-phosphate + Formate (R07281, EC 4.1.99.12). Catalysed by 3,4-dihydroxy 2-butanone 4-phosphate synthase / GTP cyclohydrolase II: Caur_2201.
6) 5-Amino-6-(1-D-ribitylamino)uracil + L-3,4-Dihydroxybutan-2-one 4-phosphate => 6,7-Dimethyl-8-(D-ribityl)lumazine. 5-Amino-6-(1-D-ribitylamino)uracil + L-3,4-Dihydroxybutan-2-one 4-phosphate <=> 6,7-Dimethyl-8-(D-ribityl)lumazine + 2 H2O + Orthophosphate (R04457, EC 2.5.1.78). Catalysed by 6,7-dimethyl-8-ribityllumazine synthase: Caur_2202.
7) 6,7-Dimethyl-8-(D-ribityl)lumazine => Riboflavin. 2 6,7-Dimethyl-8-(D-ribityl)lumazine <=> Riboflavin + 5-Amino-6-(1-D-ribitylamino)uracil (R00066, EC 2.5.1.9). Catalysed by riboflavin synthase: Caur_2200.
8) Riboflavin => FMN. ATP + Riboflavin <=> ADP + FMN (R00549, EC 2.7.1.26). Catalysed by riboflavin kinase / FMN adenylyltransferase: Caur_2955.
9) FMN => FAD. ATP + FMN <=> Diphosphate + FAD (R00161, EC 2.7.7.2). Catalysed by riboflavin kinase / FMN adenylyltransferase: Caur_2955.

[Further reactions]
* Prenol => Dimethylallyl phosphate. Prenol + ATP <=> Dimethylallyl phosphate + ADP (R12897, EC 2.7.1.-). Catalysed by hydroxyethylthiazole kinase: Caur_0375.

Name of this pathway: Riboflavin metabolism - Chloroflexus aurantiacus
KEGG pathway cau00740
Class: Metabolism > Metabolism of cofactors and vitamins
